One subsystem of AGORA2 Lysinibacillus sphaericus OT4b25, a genome-scale metabolic model of Lysinibacillus sphaericus OT4b25, version 2.01: 3 reactions and 2 genes.
Reactions are grouped by the subsystem they have in other AGORA2 strains.

reaction | equation | compartment | EC | gene rule | PMID
6, 7-Dihydropteridine Reductase | 6,7-dihydrobiopterin + H+ + NADH => NAD+ + 5,6,7,8-tetrahydrobiopterin | cytoplasm | 1.5.1.34 | Lysinibacillus_sphaericus_OT4b25__.RAST.CDS.1122 | -
GTP Cyclohydrolase I | GTP + H2O => 7,8-dihydroneopterin 3-triphosphate(4-) + Formate + H+ | cytoplasm | 3.5.4.16 | Lysinibacillus_sphaericus_OT4b25__.RAST.CDS.3929 | -
NADPH:6, 7-Dihydropteridine Oxidoreductase Ec:1.5.1.34 | 6,7-dihydrobiopterin + H+ + NADPH => NADP+ + 5,6,7,8-tetrahydrobiopterin | cytoplasm | - | Lysinibacillus_sphaericus_OT4b25__.RAST.CDS.1122 | -

Subsystem: Tetrahydrobiopterin metabolism